Other types of O-glycan biosynthesis - Fusarium oxysporum
KEGG pathway fox00514
Organism: Fusarium oxysporum (Eukaryotes > Fungi > Ascomycetes > Sordariomycetes)
Genes are placed on KEGG's reference pathway by orthology. The organism may not use every step.
Class: Metabolism > Glycan biosynthesis and metabolism

O-linked glycosylation is the attachment of monosaccharides to the hydroxyl groups of amino acids, mostly serine and threonine, and is found in eukaryotes, archaea and bacteria. O-glycans exhibit diverse types of modifications where the innermost monosaccharide is N-acetylgalactosamine (map00512), mannose in mammals (map00515), and others (this map) including N-acetylglucosamine, fucose, glucose, galactose, mannose in yeast and arabinose in plants.

Reactions:
  Dolichyl phosphate D-mannose + [Protein]-L-serine <=> Dolichyl phosphate + G13027 (R07620, EC 2.4.1.109). Catalysed by dolichyl-phosphate-mannose-protein mannosyltransferase: FOXG_00440, FOXG_03668, FOXG_11176.
